EMBL GEMs Marinobacterium georgiense DSM 11526: Cofactor and Prosthetic Group Biosynthesis
Organism: Marinobacterium georgiense DSM 11526
119 reactions and 111 genes.
The model file names no subsystems; reactions are grouped by the subsystem or pathway that their identifiers have in BiGG, VMH, KEGG or MetaCyc, so a group may be only a fragment of its pathway.

reaction | equation | compartment | EC | gene rule | PMID
ADCS: 4-amino-4-deoxychorismate synthase | Chorismate + L-Glutamine -> 4-amino-4-deoxychorismate + L-Glutamate | cytosol | 2.6.1.85 | (WP_091824304.1 and WP_091825419.1) or (WP_091824304.1 and WP_091827194.1) | -
ADCL: 4-aminobenzoate synthase | 4-amino-4-deoxychorismate -> 4-Aminobenzoate + H+ + Pyruvate | cytosol | 4.1.3.38 | WP_091824000.1 or WP_091824003.1 | -
DHPS2: Dihydropteroate synthase | 4-Aminobenzoate + 6-hydroxymethyl-dihydropterin pyrophosphate -> Dihydropteroate + Diphosphate | cytosol | 2.5.1.15 | WP_091827676.1 | -
DHFS: Dihydrofolate synthase | ATP + Dihydropteroate + L-Glutamate -> ADP + 7,8-Dihydrofolate + H+ + Phosphate | cytosol | 6.3.2.17 | WP_091823087.1 | -
DHFR: Dihydrofolate reductase | 7,8-Dihydrofolate + H+ + Nicotinamide adenine dinucleotide phosphate - reduced <-> Nicotinamide adenine dinucleotide phosphate + 5,6,7,8-Tetrahydrofolate | cytosol | 1.5.1.3 | WP_091822191.1 or WP_091826362.1 | -
DXPS: 1-deoxy-D-xylulose 5-phosphate synthase | Glyceraldehyde 3-phosphate + H+ + Pyruvate -> CO2 + 1-deoxy-D-xylulose 5-phosphate | cytosol | 2.2.1.7 | WP_091826823.1 | -
PDX5PS: Pyridoxine 5'-phosphate synthase | 1-deoxy-D-xylulose 5-phosphate + Nicotinamide adenine dinucleotide + O-Phospho-4-hydroxy-L-threonine -> CO2 + H+ + 2 H2O + Nicotinamide adenine dinucleotide - reduced + Pyridoxine 5'-phosphate + Phosphate | cytosol | - | WP_091821812.1 and WP_091825268.1 | -
PDX5POi: Pyridoxine 5'-phosphate oxidase | O2 + Pyridoxine 5'-phosphate -> Hydrogen peroxide + Pyridoxal 5'-phosphate | cytosol | 1.4.3.5 | WP_091827312.1 or WP_091827814.1 | -
ALATA_D2: D-alanine transaminase | D-Alanine + Pyridoxal 5'-phosphate -> Pyridoxamine 5'-phosphate + Pyruvate | cytosol | - | WP_091826814.1 | -
HYPOE: Hypothetical enyme | H2O + Pyridoxamine 5'-phosphate -> Phosphate + Pyridoxamine | cytosol | 3.1.3.74 | - | -
PYAM5PO: Pyridoxamine 5'-phosphate oxidase | H2O + O2 + Pyridoxamine 5'-phosphate -> Hydrogen peroxide + Ammonium + Pyridoxal 5'-phosphate | cytosol | 1.4.3.5 | WP_091827312.1 or WP_091827814.1 | -
ALATA_L2: Alanine transaminase | L-Alanine + Pyridoxal 5'-phosphate -> Pyridoxamine 5'-phosphate + Pyruvate | cytosol | - | WP_091826814.1 | -
THZPSN: Thiazole phosphate synthesis | ATP + L-Cysteine + 1-deoxy-D-xylulose 5-phosphate + L-Tyrosine -> 4-Methyl-5-(2-phosphoethyl)-thiazole + L-Alanine + AMP + CO2 + H+ + H2O + Diphosphate + 4-Hydroxy-benzyl alcohol | cytosol | - | WP_091826468.1 or WP_091826820.1 | -
TMPPP: Thiamine-phosphate diphosphorylase | 2-Methyl-4-amino-5-hydroxymethylpyrimidine diphosphate + 4-Methyl-5-(2-phosphoethyl)-thiazole + H+ -> Diphosphate + Thiamin monophosphate | cytosol | 2.5.1.3 | WP_091827631.1 | -
TMPK: Thiamine-phosphate kinase | ATP + Thiamin monophosphate -> ADP + Thiamine diphosphate | cytosol | 2.7.4.16 | WP_091826820.1 or WP_091828126.1 | -
TDP: Thiamin pyrophosphatase | H2O + Thiamine diphosphate -> H+ + Phosphate + Thiamin monophosphate | cytosol | 3.6.1.15 | WP_091824159.1 | -
THMDP: Acidphosphatase | 2 H2O + Thiamine diphosphate -> H+ + 2 Phosphate + Thiamin | cytosol | 3.1.3.2 | - | -
THZPSN3: Thiazole phosphate synthesis | ATP + Dehydroglycine + 1-deoxy-D-xylulose 5-phosphate + H+ + IscS with bound sulfur + Nicotinamide adenine dinucleotide phosphate - reduced -> 4-Methyl-5-(2-phosphoethyl)-thiazole + AMP + CO2 + 2 H2O + IscS sulfur acceptor protein + Nicotinamide adenine dinucleotide phosphate + Diphosphate | cytosol | - | - | -
ICYSDS: ISC Cysteine desulfuration | L-Cysteine + IscS sulfur acceptor protein -> L-Alanine + IscS with bound sulfur | cytosol | - | WP_091827800.1 | -
I2FE2SR: ISC [2Fe-2S] regeneration | [2Fe-1S] desulfurated iron-sulfur cluster + IscS with bound sulfur + IscU scaffold protein -> 4 H+ + IscS sulfur acceptor protein + IscU with bound [2Fe-2S] cluster | cytosol | - | WP_091827799.1 and WP_091827800.1 | -
I2FE2SS2: ISC [2Fe-2S] Synthesis II | Flavin adenine dinucleotide reduced + 2 Fe2+ + 2 IscS with bound sulfur + IscU with bound [2Fe-2S] cluster -> Flavin adenine dinucleotide oxidized + 6 H+ + 2 IscS sulfur acceptor protein + IscU with two bound [2Fe-2S] clusters | cytosol | - | WP_091825970.1 and WP_091827799.1 and WP_091827800.1 | -
I4FE4SR: ISC [4Fe-4S] Reduction | Flavin adenine dinucleotide reduced + 2 H+ + IscU with two bound [2Fe-2S] clusters -> Flavin adenine dinucleotide oxidized + IscU with bound [4Fe-4S] cluster | cytosol | - | WP_091827799.1 | -
I4FE4ST: ISC [4Fe-4S] Transfer | 4 H+ + IscU with bound [4Fe-4S] cluster -> [4Fe-4S] iron-sulfur cluster + IscU scaffold protein | cytosol | - | WP_091827799.1 and WP_091827842.1 | -
LIPOS: Lipoate synthase | [4Fe-4S] iron-sulfur cluster + 2 S-Adenosyl-L-methionine + H+ + Nicotinamide adenine dinucleotide + Octanoate (protein bound) -> [2Fe-2S] iron-sulfur cluster + 2 5'-Deoxyadenosine + 2 Fe2+ + Lipoate (protein bound) + 2 L-Methionine + Nicotinamide adenine dinucleotide - reduced | cytosol | - | WP_091822633.1 | -
BTS5: Biotin synthase | [2Fe-2S] iron-sulfur cluster + S-Adenosyl-L-methionine + Dethiobiotin -> [2Fe-1S] desulfurated iron-sulfur cluster + Biotin + 5'-Deoxyadenosine + H+ + L-Methionine | cytosol | - | WP_091825452.1 | -
BTS3r: Biotin synthase | Dethiobiotin + 2 Sulfur <-> Biotin + Hydrogen sulfide | cytosol | 2.8.1.6 | - | -
5DOAN: 5'-deoxyadenosine nuclosidase | 5'-Deoxyadenosine + H2O -> 5'-deoxyribose + Adenine | cytosol | - | - | -
FCLT: Ferrochelatase | Fe2+ + Protoporphyrin -> 2 H+ + Protoheme | cytosol | 4.99.1.1 | WP_091827016.1 | -
HEMEOS: Heme O synthase | Farnesyl diphosphate + H2O + Protoheme -> Heme O + Diphosphate | cytosol | 2.5.1.- | WP_091827901.1 | -
SHCHF: Sirohydrochlorin ferrochelatase | Fe2+ + Sirohydrochlorin -> 3 H+ + Siroheme | cytosol | 4.99.1.4 | WP_091827577.1 | -
I2FE2ST: ISC [2Fe-2S] Transfer | 4 H+ + IscU with bound [2Fe-2S] cluster -> [2Fe-2S] iron-sulfur cluster + IscU scaffold protein | cytosol | - | WP_091827799.1 and WP_091827842.1 | -
GLUCYS: Gamma-glutamylcysteine synthetase | ATP + L-Cysteine + L-Glutamate -> ADP + Gamma-L-Glutamyl-L-cysteine + H+ + Phosphate | cytosol | 6.3.2.2 | WP_091826510.1 | -
GTHS: Glutathione synthetase | ATP + Gamma-L-Glutamyl-L-cysteine + Glycine -> ADP + Reduced glutathione + H+ + Phosphate | cytosol | 6.3.2.3 | WP_091823711.1 or WP_091825907.1 | -
FALGTHLs: Formaldehyde glutathione ligase (spontaneous) | Formaldehyde + Reduced glutathione <-> Hydroxymethylglutathione | cytosol | 4.4.1.22 | none (spontaneous) | -
FALDH2: Formaldehyde dehydrogenase | Hydroxymethylglutathione + Nicotinamide adenine dinucleotide <-> S-Formylglutathione + H+ + Nicotinamide adenine dinucleotide - reduced | cytosol | 1.1.1, 1.1.1.284 | WP_091825835.1 | -
SFGTHi: S-Formylglutathione hydralase | S-Formylglutathione + H2O -> Formate + Reduced glutathione + H+ | cytosol | 3.1.2.12 | - | -
GTHOr: Glutathione oxidoreductase | Oxidized glutathione + H+ + Nicotinamide adenine dinucleotide phosphate - reduced <-> 2 Reduced glutathione + Nicotinamide adenine dinucleotide phosphate | cytosol | 1.8.1.7 | WP_091823274.1 | -
GLUTRS: Glutamyl-tRNA synthetase | ATP + L-Glutamate + TRNA (Glu) -> AMP + L-Glutamyl-tRNA(Glu) + Diphosphate | cytosol | 6.1.1.24 | WP_091823638.1 or WP_091827640.1 | -
GLUTRR: Glutamyl-tRNA reductase | L-Glutamyl-tRNA(Glu) + H+ + Nicotinamide adenine dinucleotide phosphate - reduced -> L-Glutamate 1-semialdehyde + Nicotinamide adenine dinucleotide phosphate + TRNA (Glu) | cytosol | 1.2.1.70 | WP_091827258.1 | -
G1SAT: Glutamate-1-semialdehyde aminotransferase | L-Glutamate 1-semialdehyde <-> 5-Amino-4-oxopentanoate | cytosol | 5.4.3.8 | WP_091827632.1 | -
PPBNGS: Porphobilinogen synthase | 2 5-Amino-4-oxopentanoate -> H+ + 2 H2O + Porphobilinogen | cytosol | 4.2.1.24 | WP_091826231.1 | -
HMBS: Hydroxymethylbilane synthase | H2O + 4 Porphobilinogen -> Hydroxymethylbilane + 4 Ammonium | cytosol | 4.3.1.8 | WP_091826322.1 | -
UPP3S: Uroporphyrinogen-III synthase | Hydroxymethylbilane -> H2O + Uroporphyrinogen III | cytosol | 4.2.1.75 | WP_091826320.1 | -
UPP3MT: Uroporphyrinogen methyltransferase | 2 S-Adenosyl-L-methionine + Uroporphyrinogen III -> 2 S-Adenosyl-L-homocysteine + Dihydrosirohydrochlorin + H+ | cytosol | 2.1.1.107 | WP_091826318.1 or WP_091827577.1 | -
SHCHD2: Sirohydrochlorin dehydrogenase (NAD) | Dihydrosirohydrochlorin + Nicotinamide adenine dinucleotide -> H+ + Nicotinamide adenine dinucleotide - reduced + Sirohydrochlorin | cytosol | 1.3.1.76 | WP_091827577.1 | -
UPPDC1: Uroporphyrinogen decarboxylase (uroporphyrinogen III) | 4 H+ + Uroporphyrinogen III -> 4 CO2 + Coproporphyrinogen III | cytosol | 4.1.1.37 | WP_091827669.1 | -
CPPPGO: Coproporphyrinogen oxidase (O2 required) | Coproporphyrinogen III + 2 H+ + O2 -> 2 CO2 + 2 H2O + Protoporphyrinogen IX | cytosol | 1.3.3.3 | WP_091827506.1 | -
PPPGO: Protoporphyrinogen oxidase (aerobic) | 1.5 O2 + Protoporphyrinogen IX -> 3 H2O + Protoporphyrin | cytosol | 1.3.3.4 | WP_091825772.1 or WP_091827221.1 or WP_091827260.1 | -
CPPPGO2: Oxygen Independent coproporphyrinogen-III oxidase | 2 S-Adenosyl-L-methionine + Coproporphyrinogen III -> 2 CO2 + 2 5'-Deoxyadenosine + 2 L-Methionine + Protoporphyrinogen IX | cytosol | 1.3.99.22 | WP_091823253.1 or WP_091825949.1 | -
OHPBAT: O-Phospho-4-hydroxy-L-threonine:2-oxoglutarate aminotransferase | L-Glutamate + 2-Oxo-3-hydroxy-4-phosphobutanoate <-> 2-Oxoglutarate + O-Phospho-4-hydroxy-L-threonine | cytosol | 2.6.1.52 | WP_091825595.1 | -
4HTHRS: 4-Hydroxy-L-threonine synthase | H2O + O-Phospho-4-hydroxy-L-threonine -> 4-Hydroxy-L-threonine + Phosphate | cytosol | 4.2.3.1 | WP_091822707.1 | -
4HTHRK: 4-Hydroxy-L-threonine kinase | 4-Hydroxy-L-threonine + ATP -> ADP + H+ + O-Phospho-4-hydroxy-L-threonine | cytosol | 2.7.1 | - | -
AMMQT8_2: S-adenosylmethione:2-demethylmenaquinone methyltransferase | 2-Demethylmenaquinone 8 + S-Adenosyl-L-methionine -> S-Adenosyl-L-homocysteine + H+ + Menaquinone 8 | cytosol | - | WP_091824228.1 or WP_091827224.1 | -
AMPMS2: 4-amino-2-methyl-5-phosphomethylpyrimidine synthetase | 5-amino-1-(5-phospho-D-ribosyl)imidazole + H2O + Nicotinamide adenine dinucleotide -> 4-Amino-2-methyl-5-phosphomethylpyrimidine + 2 Formate + 3 H+ + Nicotinamide adenine dinucleotide - reduced | cytosol | - | WP_091827861.1 | -
PMPK: Phosphomethylpyrimidine kinase | 4-Amino-2-methyl-5-phosphomethylpyrimidine + ATP -> 2-Methyl-4-amino-5-hydroxymethylpyrimidine diphosphate + ADP | cytosol | 2.7.4.7 | WP_091827631.1 or WP_091827856.1 | -
2MAHMP: 2-Methyl-4-amino-5-hydroxymethylpyrimidine diphosphatase | 2-Methyl-4-amino-5-hydroxymethylpyrimidine diphosphate + H2O -> 4-Amino-2-methyl-5-phosphomethylpyrimidine + H+ + Phosphate | cytosol | - | WP_091824159.1 | -
ASP1DC: Aspartate 1-decarboxylase | L-Aspartate + H+ -> Beta-Alanine + CO2 | cytosol | 4.1.1.15 | WP_091824107.1 | -
PANTS: Pantothenate synthase | Beta-Alanine + ATP + (R)-Pantoate -> AMP + H+ + (R)-Pantothenate + Diphosphate | cytosol | 6.3.2.1 | WP_091827646.1 | -
PNTK: Pantothenate kinase | ATP + (R)-Pantothenate -> D-4'-Phosphopantothenate + ADP + H+ | cytosol | 2.7.1.33 | WP_091826364.1 | -
PPNCL2: Phosphopantothenate-cysteine ligase | D-4'-Phosphopantothenate + CTP + L-Cysteine -> N-((R)-4-Phosphopantothenoyl)-L-cysteine + CMP + H+ + Diphosphate | cytosol | 6.3.2.5 | WP_091826190.1 | -
PPCDC: Phosphopantothenoylcysteine decarboxylase | N-((R)-4-Phosphopantothenoyl)-L-cysteine + H+ -> CO2 + Pantetheine 4'-phosphate | cytosol | 4.1.1.36 | WP_091826190.1 | -
PTPATi: Pantetheine-phosphate adenylyltransferase | ATP + H+ + Pantetheine 4'-phosphate -> Dephospho-CoA + Diphosphate | cytosol | 2.7.7.3 | WP_091826165.1 | -
DPCOAK: Dephospho-CoA kinase | ATP + Dephospho-CoA -> ADP + Coenzyme A + H+ | cytosol | 2.7.1.24 | WP_091824695.1 | -
ASPO6: L-aspartate oxidase | L-Aspartate + O2 -> H+ + Hydrogen peroxide + Iminoaspartate | cytosol | 1.4.3.16 | WP_091825240.1 | -
QULNS: Quinolinate synthase | Dihydroxyacetone phosphate + Iminoaspartate -> 2 H2O + Phosphate + Quinolinate | cytosol | 2.5.1.72 | WP_091824465.1 | -
NNDPR: Nicotinate-nucleotide diphosphorylase (carboxylating) | 2 H+ + 5-Phospho-alpha-D-ribose 1-diphosphate + Quinolinate -> CO2 + Nicotinate D-ribonucleotide + Diphosphate | cytosol | 2.4.2.19 | WP_091827452.1 | -
BTS2: Biotin synthase (ala-L producing) | L-Cysteine + Dethiobiotin -> L-Alanine + Biotin + 2 H+ | cytosol | - | WP_091825452.1 | -
BTS4: Biotin synthase | S-Adenosyl-L-methionine + Dethiobiotin + Sulfur -> Biotin + 5'-Deoxyadenosine + H+ + L-Methionine | cytosol | 2.8.1.6 | WP_091825452.1 | -
CHRPL: Chorismate pyruvate lyase | Chorismate -> 4-Hydroxybenzoate + Pyruvate | cytosol | 4.1.3.40 | WP_091826222.1 | -
HBZOPT: Hydroxybenzoate octaprenyltransferase | 4-Hydroxybenzoate + All-trans-Octaprenyl diphosphate -> 3-Octaprenyl-4-hydroxybenzoate + Diphosphate | cytosol | 2.5.1.39 | WP_091826084.1 | -
OPHBDC: Octaprenyl-hydroxybenzoate decarboxylase | 3-Octaprenyl-4-hydroxybenzoate + H+ -> 2-Octaprenylphenol + CO2 | cytosol | 4.1.1.98 | WP_091826314.1 | -
OPHHX: 2-Octaprenylphenol hydroxylase | 2-Octaprenylphenol + 0.5 O2 -> 2-Octaprenyl-6-hydroxyphenol | cytosol | - | WP_091827464.1 | -
DB4PS: 3,4-Dihydroxy-2-butanone-4-phosphate synthase | D-Ribulose 5-phosphate -> 3,4-dihydroxy-2-butanone 4-phosphate + Formate + H+ | cytosol | 4.1.99.12 | WP_091826818.1 | -
RBFSa: Riboflavin synthase | 4-(1-D-Ribitylamino)-5-aminouracil + 3,4-dihydroxy-2-butanone 4-phosphate -> 6,7-Dimethyl-8-(1-D-ribityl)lumazine + 2 H2O + Phosphate | cytosol | 2.5.1.78 | WP_091823766.1 or WP_091826900.1 | -
RBFSb: Riboflavin synthase | 2 6,7-Dimethyl-8-(1-D-ribityl)lumazine -> 4-(1-D-Ribitylamino)-5-aminouracil + Riboflavin | cytosol | 2.5.1.9 | WP_091826817.1 | -
FLVR: Flavin reductase | H+ + Nicotinamide adenine dinucleotide phosphate - reduced + Riboflavin -> Nicotinamide adenine dinucleotide phosphate + Reduced riboflavin | cytosol | 1.5.1.41 | WP_091826315.1 or WP_091826684.1 | -
FLVRx: Flavin reductase (NAD) | H+ + Nicotinamide adenine dinucleotide - reduced + Riboflavin -> Nicotinamide adenine dinucleotide + Reduced riboflavin | cytosol | 1.5.1.41 | WP_091826315.1 or WP_091826684.1 | -
RBFK: Riboflavin kinase | ATP + Riboflavin -> ADP + FMN + H+ | cytosol | 2.7.1.26 | WP_091826461.1 | -
FMNAT: FMN adenylyltransferase | ATP + FMN + H+ -> Flavin adenine dinucleotide oxidized + Diphosphate | cytosol | 2.7.7.2 | WP_091826461.1 | -
FMNRx: FMN reductase | FMN + H+ + Nicotinamide adenine dinucleotide - reduced -> Reduced FMN + Nicotinamide adenine dinucleotide | cytosol | 1.5.1.42 | WP_091824654.1 or WP_091826315.1 | -
FMNRx2: FMN reductase | FMN + H+ + Nicotinamide adenine dinucleotide phosphate - reduced -> Reduced FMN + Nicotinamide adenine dinucleotide phosphate | cytosol | 1.5.1.39 | WP_091826315.1 | -
E4PD: Erythrose 4-phosphate dehydrogenase | D-Erythrose 4-phosphate + H2O + Nicotinamide adenine dinucleotide <-> 4-Phospho-D-erythronate + 2 H+ + Nicotinamide adenine dinucleotide - reduced | cytosol | 1.2.1.72 | WP_091825895.1 or WP_091827111.1 | -
PERD: Erythronate 4-phosphate (4per) dehydrogenase | 4-Phospho-D-erythronate + Nicotinamide adenine dinucleotide <-> H+ + Nicotinamide adenine dinucleotide - reduced + 2-Oxo-3-hydroxy-4-phosphobutanoate | cytosol | 1.1.1.290 | WP_091826754.1 | -
FADRx: FAD reductase | Flavin adenine dinucleotide oxidized + H+ + Nicotinamide adenine dinucleotide - reduced -> Flavin adenine dinucleotide reduced + Nicotinamide adenine dinucleotide | cytosol | 1.5.1.45 | WP_091826315.1 or WP_091828138.1 | -
FE3Ri: Fe(III) reduction | Flavin adenine dinucleotide reduced + 2 Fe3+ -> Flavin adenine dinucleotide oxidized + 2 Fe2+ + 2 H+ | cytosol | - | WP_091826315.1 | -
GDPDPK: GDP diphosphokinase | ATP + GDP -> AMP + H+ + Guanosine 3',5'-bis(diphosphate) | cytosol | 2.7.6.5 | WP_091823395.1 | -
PPGPPDP: Guanosine-3',5'-bis(diphosphate) 3'-diphosphatase | H2O + Guanosine 3',5'-bis(diphosphate) -> GDP + Diphosphate | cytosol | 3.1.7.2 | WP_091823395.1 or WP_091826253.1 | -
GTPCI: GTP cyclohydrolase I | GTP + H2O -> 2-Amino-4-hydroxy-6-(erythro-1,2,3-trihydroxypropyl)dihydropteridine triphosphate + Formate + H+ | cytosol | 3.5.4.16 | WP_091823808.1 | -
DNTPPA: Dihydroneopterin triphosphate pyrophosphatase | 2-Amino-4-hydroxy-6-(erythro-1,2,3-trihydroxypropyl)dihydropteridine triphosphate + H2O -> Dihydroneopterin monophosphate + H+ + Diphosphate | cytosol | 3.6.1.67 | WP_091823244.1 or WP_091825164.1 or WP_091826354.1 or WP_091827401.1 | -
DNMPPA: Dihydroneopterin monophosphate dephosphorylase | Dihydroneopterin monophosphate + H2O -> Dihydroneopterin + Phosphate | cytosol | 3.6.1.- | WP_091823244.1 or WP_091825164.1 or WP_091826354.1 | -
DHNPA2r: Dihydroneopterin aldolase reversible | Dihydroneopterin <-> 6-hydroxymethyl dihydropterin + Glycolaldehyde | cytosol | 4.1.2.25 | WP_091822198.1 | -
HPPK2: 6-hydroxymethyl-dihydropterin pyrophosphokinase | 6-hydroxymethyl dihydropterin + ATP -> 6-hydroxymethyl-dihydropterin pyrophosphate + AMP + H+ | cytosol | 2.7.6.3 | WP_091822195.1 or WP_091827644.1 | -
GTPCII2: GTP cyclohydrolase II (25drapp) | GTP + 3 H2O -> 2,5-Diamino-6-(ribosylamino)-4-(3H)-pyrimidinone 5'-phosphate + Formate + 2 H+ + Diphosphate | cytosol | 3.5.4.25 | WP_091826822.1 | -
DHPPDA2: Diaminohydroxyphosphoribosylaminopryrimidine deaminase (25drapp) | 2,5-Diamino-6-(ribosylamino)-4-(3H)-pyrimidinone 5'-phosphate + H+ + H2O -> 5-Amino-6-(5'-phosphoribosylamino)uracil + Ammonium | cytosol | 3.5.4.26 | - | -
APRAUR: 5-amino-6-(5-phosphoribosylamino)uracil reductase | 5-Amino-6-(5'-phosphoribosylamino)uracil + H+ + Nicotinamide adenine dinucleotide phosphate - reduced -> 5-Amino-6-(5'-phosphoribitylamino)uracil + Nicotinamide adenine dinucleotide phosphate | cytosol | 1.1.1.193 | WP_091826816.1 | -
PMDPHT: Pyrimidine phosphatase | 5-Amino-6-(5'-phosphoribitylamino)uracil + H2O -> 4-(1-D-Ribitylamino)-5-aminouracil + Phosphate | cytosol | 3.1.3.- | - | -
GTPDPK: GTP diphosphokinase | ATP + GTP -> AMP + Guanosine 3'-diphosphate 5'-triphosphate + H+ | cytosol | 2.7.6.5 | WP_091823395.1 or WP_091825277.1 | -
GDPTPDP: Guanosine 3'-diphosphate 5'-triphosphate 3'-diphosphatase | Guanosine 3'-diphosphate 5'-triphosphate + H2O -> GTP + Diphosphate | cytosol | 3.1.7.2 | WP_091823395.1 | -
GTPDPDP: Guanosine-5'-triphosphate,3'-diphosphate diphosphatase | Guanosine 3'-diphosphate 5'-triphosphate + H2O -> H+ + Phosphate + Guanosine 3',5'-bis(diphosphate) | cytosol | 3.6.1.40 | WP_091826308.1 | -
HETZK: Hydroxyethylthiazole kinase | 4-Methyl-5-(2-hydroxyethyl)-thiazole + ATP -> 4-Methyl-5-(2-phosphoethyl)-thiazole + ADP + H+ | cytosol | 2.7.1.50 | - | -
HMPK1: Hydroxymethylpyrimidine kinase (ATP) | 4-Amino-5-hydroxymethyl-2-methylpyrimidine + ATP -> 4-Amino-2-methyl-5-phosphomethylpyrimidine + ADP + H+ | cytosol | 2.7.1.49 | WP_091826090.1 or WP_091827631.1 or WP_091827856.1 | -
IPDDI: Isopentenyl-diphosphate D-isomerase | Isopentenyl diphosphate <-> Dimethylallyl diphosphate | cytosol | 5.3.3.2 | WP_091821445.1 | -
DMATT: Dimethylallyltranstransferase | Dimethylallyl diphosphate + Isopentenyl diphosphate -> Geranyl diphosphate + Diphosphate | cytosol | 2.5.1.1 | WP_091826824.1 | -
GRTT: Geranyltranstransferase | Geranyl diphosphate + Isopentenyl diphosphate -> Farnesyl diphosphate + Diphosphate | cytosol | 2.5.1.10 | WP_091826824.1 | -
OCTDPS: Octaprenyl pyrophosphate synthase | Farnesyl diphosphate + 5 Isopentenyl diphosphate -> All-trans-Octaprenyl diphosphate + 5 Diphosphate | cytosol | 2.5.1.90 | WP_091826451.1 | -
DHNAOT4: 1,4-dihydroxy-2-naphthoate octaprenyltransferase | 1,4-Dihydroxy-2-naphthoate + H+ + All-trans-Octaprenyl diphosphate -> 2-Demethylmenaquinol 8 + CO2 + Diphosphate | cytosol | 2.5.1.74 | WP_091821647.1 | -
AMMQLT8: S-adenosylmethione:2-demthylmenaquinole methyltransferase (menaquinone 8) | 2-Demethylmenaquinol 8 + S-Adenosyl-L-methionine -> S-Adenosyl-L-homocysteine + H+ + Menaquinol 8 | cytosol | 2.1.1.163 | WP_091827224.1 | -
UDCPDPS: Undecaprenyl diphosphate synthase | Farnesyl diphosphate + 8 Isopentenyl diphosphate -> 8 Diphosphate + Undecaprenyl diphosphate | cytosol | 2.5.1, 2.5.1.31, 2.5.1. | WP_091826879.1 | -
LIPOCT: Lipoyl(octanoyl) transferase | H+ + Octanoyl-ACP (n-C8:0ACP) -> Acyl carrier protein + Octanoate (protein bound) | cytosol | - | WP_091822636.1 | -
MOHMT: 3-methyl-2-oxobutanoate hydroxymethyltransferase | 3-Methyl-2-oxobutanoate + H2O + 5,10-Methylenetetrahydrofolate -> 2-Dehydropantoate + 5,6,7,8-Tetrahydrofolate | cytosol | 2.1.2.11 | WP_091827645.1 | -
DPR: 2-dehydropantoate 2-reductase | 2-Dehydropantoate + H+ + Nicotinamide adenine dinucleotide phosphate - reduced -> Nicotinamide adenine dinucleotide phosphate + (R)-Pantoate | cytosol | 1.1.1.169 | WP_091821681.1 or WP_091827596.1 | -
NADDP: NAD diphosphatase | H2O + Nicotinamide adenine dinucleotide -> AMP + 2 H+ + NMN | cytosol | 3.6.1.9 | WP_091822347.1 or WP_091824411.1 | -
NMNAT: Nicotinamide-nucleotide adenylyltransferase | ATP + H+ + NMN -> Nicotinamide adenine dinucleotide + Diphosphate | cytosol | 2.7.7.18 | WP_091822662.1 | -
NADK: NAD kinase | ATP + Nicotinamide adenine dinucleotide -> ADP + H+ + Nicotinamide adenine dinucleotide phosphate | cytosol | 2.7.1.23 | WP_091823787.1 | -
NADS1: NAD synthase (nh3) | ATP + Deamino-NAD+ + Ammonium -> AMP + H+ + Nicotinamide adenine dinucleotide + Diphosphate | cytosol | 6.3.1.5 | WP_091826470.1 | -
NPHS: Naphthoate synthase | O-Succinylbenzoyl-CoA -> Coenzyme A + 1,4-Dihydroxy-2-naphthoate | cytosol | 4.1.3.36 | WP_091825145.1 | -
PYDXK: Pyridoxal kinase | ATP + Pyridoxal -> ADP + H+ + Pyridoxal 5'-phosphate | cytosol | 2.7.1.35 | - | -
RNMK: Ribosylnicotinamide kinase | ATP + N Ribosylnicotinamide C11H15N2O5 -> ADP + H+ + NMN | cytosol | 2.7.1.22 | - | -
TYRL: Tyrosine lyase | S-Adenosyl-L-methionine + Nicotinamide adenine dinucleotide phosphate - reduced + L-Tyrosine -> P-Cresol + 5'-Deoxyadenosine + Dehydroglycine + H+ + L-Methionine + Nicotinamide adenine dinucleotide phosphate | cytosol | 4.1.99.19 | WP_091826149.1 | -

Genes: WP_091824159.1, WP_091822707.1, WP_091824000.1, WP_091824003.1, WP_091824304.1, WP_091825419.1, WP_091827194.1, WP_091826814.1, WP_091827224.1, WP_091824228.1, WP_091827861.1, WP_091826816.1, WP_091824107.1, WP_091825240.1, WP_091825452.1, WP_091826222.1, WP_091827506.1, WP_091823253.1, WP_091825949.1, WP_091826818.1, WP_091822191.1, WP_091826362.1, WP_091823087.1, WP_091821647.1, WP_091822198.1, WP_091827676.1, WP_091826824.1, WP_091823244.1, WP_091825164.1, WP_091826354.1, WP_091827401.1, WP_091824695.1, WP_091821681.1, WP_091827596.1, WP_091826823.1, WP_091825895.1, WP_091827111.1, WP_091826315.1, WP_091828138.1, WP_091825835.1, WP_091827016.1, WP_091826684.1, WP_091826461.1, WP_091824654.1, WP_091827632.1, WP_091823395.1, WP_091826510.1, WP_091827258.1, WP_091823638.1, WP_091827640.1, WP_091823274.1, WP_091823711.1, WP_091825907.1, WP_091823808.1, WP_091826822.1, WP_091826308.1, WP_091825277.1, WP_091826084.1, WP_091827901.1, WP_091826322.1, WP_091826090.1, WP_091827631.1, WP_091827856.1, WP_091822195.1, WP_091827644.1, WP_091827799.1, WP_091827800.1, WP_091825970.1, WP_091827842.1, WP_091821445.1, WP_091822636.1, WP_091822633.1, WP_091827645.1, WP_091822347.1, WP_091824411.1, WP_091823787.1, WP_091826470.1, WP_091822662.1, WP_091827452.1, WP_091825145.1, WP_091826451.1, WP_091825595.1, WP_091826314.1, WP_091827464.1, WP_091827646.1, WP_091827312.1, WP_091827814.1, WP_091821812.1, WP_091825268.1, WP_091826754.1, WP_091826364.1, WP_091826231.1, WP_091826190.1, WP_091826253.1, WP_091825772.1, WP_091827221.1, WP_091827260.1, WP_091826165.1, WP_091824465.1, WP_091823766.1, WP_091826900.1, WP_091826817.1, WP_091827577.1, WP_091826468.1, WP_091826820.1, WP_091828126.1, WP_091826149.1, WP_091826879.1, WP_091826318.1, WP_091826320.1, WP_091827669.1